MapMan bin: Vesicle trafficking > post-Golgi trafficking > vacuolar protein sorting
Species: Lotus japonicus
Database: MapMan bin assignment (PLAZA 5.0)
Identifier: 22.3.3
Parent bin: Vesicle trafficking > post-Golgi trafficking
Child terms with annotated genes: Vesicle trafficking > post-Golgi trafficking > vacuolar protein sorting > lytic vacuole sorting receptor (VSR) (5); Vesicle trafficking > post-Golgi trafficking > vacuolar protein sorting > storage vacuole sorting receptor (RMR) (1); Vesicle trafficking > post-Golgi trafficking > vacuolar protein sorting > regulatory factor (COV1) (3)

Vesicle trafficking > post-Golgi trafficking > vacuolar protein sorting > lytic vacuole sorting receptor (VSR) (5):
Lj5g0015197, Lj1g0007140, Lj6g0009448, Lj1g0010281, Lj3g0010330

Vesicle trafficking > post-Golgi trafficking > vacuolar protein sorting > storage vacuole sorting receptor (RMR) (1):
Lj5g0007708

Vesicle trafficking > post-Golgi trafficking > vacuolar protein sorting > regulatory factor (COV1) (3):
Lj1g0015899 Lj4g0001106 Lj5g0007296
